L-glutamate metabolism II (PW001886)

Organism: Escherichia coli
Category: Metabolic

Reactions among these elements:
1. Hydrogen Ion + NADPH + Ammonia <=> Water + NADP + L-Glutamic acid; catalysed by glutamate dehydrogenase (gdhA)
2. Adenosine triphosphate + Ammonia + L-Glutamic acid => Adenosine diphosphate + Hydrogen Ion + Phosphate + L-Glutamine; catalysed by glutamine ABC transporter (glnQ, glnP, glnH)
3. L-Glutamine + Water => L-Glutamic acid + Ammonia; catalysed by glutaminase (glsB, glsA), Glutaminase
4. Oxoglutaric acid + NADPH + Ammonium + Hydrogen Ion => L-Glutamic acid + Water + NADP; catalysed by glutamate dehydrogenase (gdhA)

Proteins:
Amino-acid acetyltransferase (argA, P0A6C5); Gamma-glutamyltranspeptidase (ggt, P18956); glutaminase 1 (glsA, P77454); glutaminase 2 (glsB, P0A6W0); Glutamine transport ATP-binding protein glnQ (glnQ, P10346); Glutamine transport system permease protein glnP (glnP, P0AEQ6); Glutamine-binding periplasmic protein (glnH, P0AEQ3); NADP-specific glutamate dehydrogenase (gdhA, P00370)

Compounds and other labels in the diagram:
3-Cyano-L-alanine; Acetyl-CoA; Activation; Adenosine diphosphate; Adenosine triphosphate; Ammonia; Ammonium; Coenzyme A; gamma-glutamyl-beta-cyanoalanine; Hydrogen Ion; L-Alanine;  L-Glutamate; L-Glutamic acid; L-Glutamine; N-Acetyl-L-alanine; n-acetylglutamicacid; NADP; NADPH; Oxoglutaric acid; Phosphate; Water

References:
PMID 21988831